# Carbon fixation in photosynthetic organisms - Serratia marcescens WW4
KEGG pathway smw00710
Organism: Serratia marcescens WW4 (Prokaryotes > Bacteria > Enterobacteria > Serratia)
Genes are placed on KEGG's reference pathway by orthology. The organism may not use every step.
Class: Metabolism > Energy metabolism

## CAM (Crassulacean acid metabolism), dark (module M00168, complete in this genome)
(1) Phosphoenolpyruvate + CO2 => Oxaloacetate. Orthophosphate + Oxaloacetate <=> H2O + Phosphoenolpyruvate + CO2 (R00345, EC 4.1.1.31). Catalysed by phosphoenolpyruvate carboxylase: ppc (SMWW4_v1c47140).
(2) Oxaloacetate => (S)-Malate. (S)-Malate + NAD+ <=> Oxaloacetate + NADH + H+ (R00342, EC 1.1.1.37). Catalysed by malate dehydrogenase: mdh (SMWW4_v1c04110), SMWW4_v1c43820.

## Reductive pentose phosphate cycle (Calvin cycle) (module M00165, partly present)
(1) CO2 + D-Ribulose 1,5-bisphosphate => 3-Phospho-D-glycerate. Reaction R00024. No gene is listed for this step.
(2) 3-Phospho-D-glycerate => 3-Phospho-D-glyceroyl phosphate. ATP + 3-Phospho-D-glycerate <=> ADP + 3-Phospho-D-glyceroyl phosphate (R01512, EC 2.7.2.3). Catalysed by phosphoglycerate kinase: pgk (SMWW4_v1c40480).
(3) 3-Phospho-D-glyceroyl phosphate => D-Glyceraldehyde 3-phosphate. D-Glyceraldehyde 3-phosphate + Orthophosphate + NAD+ <=> 3-Phospho-D-glyceroyl phosphate + NADH + H+ (R01061, EC 1.2.1.12). Catalysed by glyceraldehyde 3-phosphate dehydrogenase (phosphorylating): gapA (SMWW4_v1c27410), SMWW4_v1c31680.
(4) D-Glyceraldehyde 3-phosphate <=> Glycerone phosphate (R01015, EC 5.3.1.1). Catalysed by triosephosphate isomerase (TIM): tpiA (SMWW4_v1c47360).
(5) D-Glyceraldehyde 3-phosphate + Glycerone phosphate => D-Fructose 1,6-bisphosphate. D-Fructose 1,6-bisphosphate <=> Glycerone phosphate + D-Glyceraldehyde 3-phosphate (R01068, EC 4.1.2.13). Catalysed by fructose-bisphosphate aldolase, class II: fbaA (SMWW4_v1c40470); fructose-bisphosphate aldolase, class I: fbaB (SMWW4_v1c36800).
(6) D-Fructose 1,6-bisphosphate => D-Fructose 6-phosphate. D-Fructose 1,6-bisphosphate + H2O <=> D-Fructose 6-phosphate + Orthophosphate (R00762, EC 3.1.3.11). Catalysed by fructose-1,6-bisphosphatase II: glpX (SMWW4_v1c47300); fructose-1,6-bisphosphatase I: fbp (SMWW4_v1c04060).
(7) D-Fructose 6-phosphate + D-Glyceraldehyde 3-phosphate <=> D-Erythrose 4-phosphate + D-Xylulose 5-phosphate (R01067, EC 2.2.1.1). Catalysed by transketolase: tktA (SMWW4_v1c40630).
(8) D-Erythrose 4-phosphate + Glycerone phosphate => Sedoheptulose 1,7-bisphosphate. Sedoheptulose 1,7-bisphosphate <=> Glycerone phosphate + D-Erythrose 4-phosphate (R01829, EC 4.1.2.13). Catalysed by fructose-bisphosphate aldolase, class II: fbaA; fructose-bisphosphate aldolase, class I: fbaB.
(9) From the product of step 7: D-Erythrose 4-phosphate + D-Fructose 6-phosphate => Sedoheptulose 7-phosphate + D-Glyceraldehyde 3-phosphate. Sedoheptulose 7-phosphate + D-Glyceraldehyde 3-phosphate <=> D-Erythrose 4-phosphate + D-Fructose 6-phosphate (R08575, EC 2.2.1.2). Catalysed by transaldolase: talB (SMWW4_v1c06800), talA (SMWW4_v1c35990).
(10) From the product of step 8: Sedoheptulose 1,7-bisphosphate => Sedoheptulose 7-phosphate. Reaction R01845. No gene is listed for this step.
(11) Sedoheptulose 7-phosphate + D-Glyceraldehyde 3-phosphate <=> D-Ribose 5-phosphate + D-Xylulose 5-phosphate (R01641, EC 2.2.1.1). Catalysed by transketolase: tktA.
(12) D-Ribose 5-phosphate <=> D-Ribulose 5-phosphate (R01056, EC 5.3.1.6). Catalysed by ribose 5-phosphate isomerase A: rpiA (SMWW4_v1c40360); ribose 5-phosphate isomerase B: rpiB (SMWW4_v1c35980).
(13) From the product of step 11: D-Xylulose 5-phosphate => D-Ribulose 5-phosphate. D-Ribulose 5-phosphate <=> D-Xylulose 5-phosphate (R01529, EC 5.1.3.1). Catalysed by ribulose-phosphate 3-epimerase: rpe (SMWW4_v1c45550).
(14) D-Ribulose 5-phosphate => D-Ribulose 1,5-bisphosphate. ATP + D-Ribulose 5-phosphate <=> ADP + D-Ribulose 1,5-bisphosphate (R01523, EC 2.7.1.19). Catalysed by phosphoribulokinase: prkB (SMWW4_v1c45330).

## Further reactions
- Oxaloacetate => Phosphoenolpyruvate. ATP + Oxaloacetate <=> ADP + Phosphoenolpyruvate + CO2 (R00341, EC 4.1.1.49). Catalysed by phosphoenolpyruvate carboxykinase (ATP): SMWW4_v1c21100, SMWW4_v1c45710.
- (S)-Malate <=> Pyruvate + CO2. (S)-Malate + NADP+ <=> Pyruvate + CO2 + NADPH + H+ (R00216, EC 1.1.1.40). Catalysed by malate dehydrogenase (oxaloacetate-decarboxylating)(NADP+): maeB (SMWW4_v1c35850).

## Compounds on the reference map, across all species
H2O; CO2; Pyruvate; Oxaloacetate; L-Alanine; L-Aspartate; Phosphoenolpyruvate; D-Fructose 6-phosphate; Glycerone phosphate; D-Ribose 5-phosphate; D-Glyceraldehyde 3-phosphate; (S)-Malate; 3-Phospho-D-glycerate; D-Ribulose 5-phosphate; D-Xylulose 5-phosphate; 3-Phospho-D-glyceroyl phosphate; D-Erythrose 4-phosphate; D-Fructose 1,6-bisphosphate; Sedoheptulose 1,7-bisphosphate; D-Ribulose 1,5-bisphosphate; Sedoheptulose 7-phosphate

## Modules complete in this genome
- CAM (Crassulacean acid metabolism), dark (M00168)

## Related pathways
- Glycolysis / Gluconeogenesis; Phenylalanine, tyrosine and tryptophan biosynthesis; Glyoxylate and dicarboxylate metabolism; Other carbon fixation pathways
